7-cyano-7-deazaguanine biosynthesis in Vibrio cincinnatiensis DSM 19608

Class: Purine metabolism. Proteins placed by automatic annotation (unreviewed entries).

Member: 6-carboxytetrahydropterin synthase (EC 4.1.2.50). Genes: SAMN02745782_00797 (A0A1T4LYD0)
  7,8-dihydroneopterin 3'-triphosphate + H2O = 6-carboxy-5,6,7,8-tetrahydropterin + triphosphate + acetaldehyde + 2 H(+) [RHEA:27966]
Member: 7-carboxy-7-deazaguanine synthase (EC 4.3.99.3). Genes: queE (SAMN02745782_02632, A0A1T4RHW3)
  6-carboxy-5,6,7,8-tetrahydropterin + H(+) = 7-carboxy-7-carbaguanine + NH4(+) [RHEA:27974]
Member: 7-cyano-7-deazaguanine synthase (EC 6.3.4.20). Genes: queC (SAMN02745782_02633, A0A1T4RI44)
  7-carboxy-7-carbaguanine + NH4(+) + 2 ATP = 7-cyano-7-carbaguanine + 2 AMP + 2 diphosphate + 2 H(+) [RHEA:27982]
